A KEGG organism pathway
Organism: Mycobacteroides stephanolepidis (Prokaryotes > Bacteria > Actinomycetota > Mycobacteroides)
The steps and any description are KEGG's general ones. This genome's genes are matched to them by orthology.

Reaction sequence 1:
(1) Ammonia => L-Glutamine. ATP + L-Glutamate + Ammonia <=> ADP + Orthophosphate + L-Glutamine (R00253, EC 6.3.1.2). Catalysed by glutamine synthetase: MSTE_01859, MSTE_01870, glnN (MSTE_02316).
(2) L-Glutamine => Carbamoyl phosphate. 2 ATP + L-Glutamine + HCO3- + H2O <=> 2 ADP + Orthophosphate + L-Glutamate + Carbamoyl phosphate (R00575, EC 6.3.5.5). Catalysed by carbamoyl-phosphate synthase large subunit: carB (MSTE_02775); carbamoyl-phosphate synthase small subunit: carA (MSTE_02776).
(3) Carbamoyl phosphate => L-Citrulline. Carbamoyl phosphate + L-Ornithine <=> Orthophosphate + L-Citrulline (R01398, EC 2.1.3.3). Catalysed by ornithine carbamoyltransferase: arcB (MSTE_02275).
(4) L-Citrulline => N-(L-Arginino)succinate. ATP + L-Citrulline + L-Aspartate <=> AMP + Diphosphate + N-(L-Arginino)succinate (R01954, EC 6.3.4.5). Catalysed by argininosuccinate synthase: argG (MSTE_02277).
(5) N-(L-Arginino)succinate => L-Arginine. N-(L-Arginino)succinate <=> Fumarate + L-Arginine (R01086, EC 4.3.2.1). Catalysed by argininosuccinate lyase: argH (MSTE_02278).
(6) L-Arginine => CO2 + Ammonia. L-Arginine + 2 H2O <=> L-Ornithine + CO2 + 2 Ammonia (R13308, EC 3.5.3.27). Catalysed by arginine dihydrolase: MSTE_03990.

Reaction sequence 2:
(1) L-Glutamate => N-Acetyl-L-glutamate. Acetyl-CoA + L-Glutamate <=> CoA + N-Acetyl-L-glutamate (R00259, EC 2.3.1.1). Catalysed by amino-acid N-acetyltransferase: MSTE_03053; glutamate N-acetyltransferase / amino-acid N-acetyltransferase: argJ (MSTE_02272); N-acetylglutamate synthase: MSTE_04365.
(2) N-Acetyl-L-glutamate => N-Acetyl-L-glutamate 5-phosphate. ATP + N-Acetyl-L-glutamate <=> ADP + N-Acetyl-L-glutamate 5-phosphate (R02649, EC 2.7.2.8). Catalysed by acetylglutamate kinase: argB (MSTE_02273).
(3) N-Acetyl-L-glutamate 5-phosphate => N-Acetyl-L-glutamate 5-semialdehyde. N-Acetyl-L-glutamate 5-semialdehyde + Orthophosphate + NADP+ <=> N-Acetyl-L-glutamate 5-phosphate + NADPH + H+ (R03443, EC 1.2.1.38). Catalysed by N-acetyl-gamma-glutamyl-phosphate reductase: argC (MSTE_02271).
(4) N-Acetyl-L-glutamate 5-semialdehyde => N-Acetylornithine. N-Acetylornithine + 2-Oxoglutarate <=> N-Acetyl-L-glutamate 5-semialdehyde + L-Glutamate (R02283, EC 2.6.1.11). Catalysed by acetylornithine/N-succinyldiaminopimelate aminotransferase: argD (MSTE_02274).
(5) N-Acetylornithine <=> L-Ornithine. N-Acetylornithine + L-Glutamate <=> L-Ornithine + N-Acetyl-L-glutamate (R02282, EC 2.3.1.35). Catalysed by glutamate N-acetyltransferase / amino-acid N-acetyltransferase: argJ.

Further reactions:
- L-Glutamate <=> Ammonia. L-Glutamate + NAD+ + H2O <=> 2-Oxoglutarate + Ammonia + NADH + H+ (R00243, EC 1.4.1.2). Catalysed by glutamate dehydrogenase: MSTE_01562.
- L-Glutamate <=> Ammonia. L-Glutamate + NADP+ + H2O <=> 2-Oxoglutarate + Ammonia + NADPH + H+ (R00248, EC 1.4.1.4). Catalysed by glutamate dehydrogenase (NADP+): MSTE_03951.
- L-Arginine <=> L-Citrulline. L-Arginine + H2O <=> L-Citrulline + Ammonia (R00552, EC 3.5.3.6). Catalysed by arginine deiminase: arcA (MSTE_01075).
- L-Glutamine => Ammonia. L-Glutamine + H2O <=> L-Glutamate + Ammonia (R00256, EC 3.5.1.2, 6.3.5.5). Catalysed by carbamoyl-phosphate synthase large subunit: carB; carbamoyl-phosphate synthase small subunit: carA; phosphoribosylformylglycinamidine synthase subunit PurQ / glutaminase: purQ (MSTE_00659).
- Urea <=> Urea-1-carboxylate. ATP + Urea + HCO3- <=> ADP + Orthophosphate + Urea-1-carboxylate (R00774, EC 6.3.4.6). Catalysed by urea/guanidine carboxylase: MSTE_04270.
- Urea-1-carboxylate => CO2. Urea-1-carboxylate + H2O <=> 2 CO2 + 2 Ammonia (R00005, EC 3.5.1.54). Catalysed by allophanate hydrolase: MSTE_01559.
- Urea => Ammonia + HCO3-. Urea + 2 H2O <=> HCO3- + 2 Ammonia (R13420, EC 3.5.1.5). Catalysed by urease subunit alpha: ureC (MSTE_02360); urease subunit beta: ureB (MSTE_02359); urease subunit gamma: ureA (MSTE_02358).
- 2-Oxoglutarate => L-Glutamate. L-Alanine + 2-Oxoglutarate <=> Pyruvate + L-Glutamate (R00258, EC 2.6.1.2). Catalysed by alanine-synthesizing transaminase: MSTE_04481.

This pathway is Arginine biosynthesis - Mycobacteroides stephanolepidis.
KEGG pathway mste00220
Class: Metabolism > Amino acid metabolism

Modules complete in this genome:
- Ornithine biosynthesis, glutamate => ornithine (M00028)
- Arginine biosynthesis, ornithine => arginine (M00844)
- Ornithine-ammonia cycle (M00978)
